A KEGG organism pathway
Organism: Methylobacterium mesophilicum (Prokaryotes > Bacteria > Alphaproteobacteria > Methylobacterium)
Genes are placed on KEGG's reference pathway by orthology. The organism may not use every step.
Only part of this genome's gene assignments is listed here.

[Reaction sequence 1 (genes listed for only part of it)]
(1) Pyruvate => (S)-2-Acetolactate. (S)-2-Acetolactate + CO2 <=> 2 Pyruvate (R00226, EC 2.2.1.6). Catalysed by acetolactate synthase I/II/III large subunit: MMSR116_23610, MMSR116_26790, MMSR116_26965, MMSR116_29950; acetolactate synthase I/III small subunit: ilvN (MMSR116_29955).
(2) (S)-2-Acetolactate <=> 3-Hydroxy-3-methyl-2-oxobutanoic acid (R05071, EC 1.1.1.86). Catalysed by ketol-acid reductoisomerase: ilvC (MMSR116_29970).
(3) 3-Hydroxy-3-methyl-2-oxobutanoic acid <=> (R)-2,3-Dihydroxy-3-methylbutanoate. (R)-2,3-Dihydroxy-3-methylbutanoate + NADP+ <=> 3-Hydroxy-3-methyl-2-oxobutanoic acid + NADPH + H+ (R04440, EC 1.1.1.86). Catalysed by ketol-acid reductoisomerase: ilvC.
  Alternative to steps 2-3: (S)-2-Acetolactate => (R)-2,3-Dihydroxy-3-methylbutanoate. (R)-2,3-Dihydroxy-3-methylbutanoate + NADP+ <=> (S)-2-Acetolactate + NADPH + H+ (R04439, EC 1.1.1.86). Catalysed by ketol-acid reductoisomerase: ilvC.
(4) (R)-2,3-Dihydroxy-3-methylbutanoate => 3-Methyl-2-oxobutanoic acid. (R)-2,3-Dihydroxy-3-methylbutanoate <=> 3-Methyl-2-oxobutanoic acid + H2O (R04441, EC 4.2.1.9). Catalysed by dihydroxy-acid dehydratase: ilvD (MMSR116_00215), ilvD (MMSR116_13480).
(5) 3-Methyl-2-oxobutanoic acid => L-Valine. Reaction R01214.
(6) New starting compound: 2-Oxobutanoate => (S)-2-Aceto-2-hydroxybutanoate. Pyruvate + 2-Oxobutanoate <=> (S)-2-Aceto-2-hydroxybutanoate + CO2 (R08648, EC 2.2.1.6). Catalysed by acetolactate synthase I/II/III large subunit: MMSR116_23610, MMSR116_26790, MMSR116_26965, MMSR116_29950; acetolactate synthase I/III small subunit: ilvN.
(7) (S)-2-Aceto-2-hydroxybutanoate <=> (R)-3-Hydroxy-3-methyl-2-oxopentanoate (R05069, EC 1.1.1.86). Catalysed by ketol-acid reductoisomerase: ilvC.
(8) (R)-3-Hydroxy-3-methyl-2-oxopentanoate <=> (R)-2,3-Dihydroxy-3-methylpentanoate. (R)-2,3-Dihydroxy-3-methylpentanoate + NADP+ <=> (R)-3-Hydroxy-3-methyl-2-oxopentanoate + NADPH + H+ (R05068, EC 1.1.1.86). Catalysed by ketol-acid reductoisomerase: ilvC.
(9) (R)-2,3-Dihydroxy-3-methylpentanoate => (S)-3-Methyl-2-oxopentanoic acid. (R)-2,3-Dihydroxy-3-methylpentanoate <=> (S)-3-Methyl-2-oxopentanoic acid + H2O (R05070, EC 4.2.1.9). Catalysed by dihydroxy-acid dehydratase: ilvD.
(10) (S)-3-Methyl-2-oxopentanoic acid => L-Isoleucine. Reaction R02199.

[Reaction sequence 2 (genes listed for only part of it)]
(1) 3-Methyl-2-oxobutanoic acid + Acetyl-CoA => alpha-Isopropylmalate. alpha-Isopropylmalate + CoA <=> Acetyl-CoA + 3-Methyl-2-oxobutanoic acid + H2O (R01213, EC 2.3.3.13). Catalysed by 2-isopropylmalate synthase: MMSR116_06665.
(2) alpha-Isopropylmalate <=> (2R,3S)-3-Isopropylmalate. alpha-Isopropylmalate <=> 2-Isopropylmaleate + H2O (R03968, EC 4.2.1.33). Catalysed by 3-isopropylmalate/(R)-2-methylmalate dehydratase large subunit: leuC (MMSR116_19755); 3-isopropylmalate/(R)-2-methylmalate dehydratase small subunit: leuD (MMSR116_26050). Then: (2R,3S)-3-Isopropylmalate <=> 2-Isopropylmaleate + H2O (R04001, EC 4.2.1.33). Catalysed by 3-isopropylmalate/(R)-2-methylmalate dehydratase large subunit: leuC; 3-isopropylmalate/(R)-2-methylmalate dehydratase small subunit: leuD.
(3) (2R,3S)-3-Isopropylmalate => 4-Methyl-2-oxopentanoate. Reaction R04426 then R01652.

[Further reactions]
  L-Threonine => 2-Oxobutanoate. L-Threonine <=> 2-Oxobutanoate + Ammonia (R00996, EC 4.3.1.19). Catalysed by threonine dehydratase: ilvA (MMSR116_27770).
  (R)-2-Methylmalate => 2-Methylmaleate. (R)-2-Methylmalate <=> 2-Methylmaleate + H2O (R03896, EC 4.2.1.35). Catalysed by 3-isopropylmalate/(R)-2-methylmalate dehydratase large subunit: leuC; 3-isopropylmalate/(R)-2-methylmalate dehydratase small subunit: leuD.
  2-Methylmaleate => D-erythro-3-Methylmalate. 2-Methylmaleate + H2O <=> D-erythro-3-Methylmalate (R03898, EC 4.2.1.35). Catalysed by 3-isopropylmalate/(R)-2-methylmalate dehydratase large subunit: leuC; 3-isopropylmalate/(R)-2-methylmalate dehydratase small subunit: leuD.

Name of this pathway: Valine, leucine and isoleucine biosynthesis - Methylobacterium mesophilicum
KEGG pathway mmes00290
Class: Metabolism > Amino acid metabolism

[Modules complete in this genome]
  Valine/isoleucine biosynthesis, pyruvate => valine / 2-oxobutanoate => isoleucine (M00019)
  Isoleucine biosynthesis, threonine => 2-oxobutanoate => isoleucine (M00570)
  Leucine biosynthesis, 2-oxoisovalerate => 2-oxoisocaproate (M00432)
